Organism: Acromyrmex heyeri. Proteins placed by automatic annotation (unreviewed entries).

Sub-pathway: 5-aminolevulinate from glycine
Step 1 of 1: 5-aminolevulinate synthase (EC 2.3.1.37). Genes: Alas2 (G6Z77_0009956, A0A836FL95)
  succinyl-CoA + glycine + H(+) = 5-aminolevulinate + CO2 + CoA [RHEA:12921]

Sub-pathway: coproporphyrinogen-III from 5-aminolevulinate
Step 1 of 4: porphobilinogen synthase (EC 4.2.1.24). Genes: Hsc703 (G6Z77_0001246, A0A836K071)
  2 5-aminolevulinate = porphobilinogen + 2 H2O + H(+) [RHEA:24064]
Step 3 of 4: uroporphyrinogen-III synthase (EC 4.2.1.75). Genes: Uros (G6Z77_0013713, A0A836F4V3)
  hydroxymethylbilane = uroporphyrinogen III + H2O [RHEA:18965]
Step 4 of 4: uroporphyrinogen decarboxylase (EC 4.1.1.37). Genes: Updo (G6Z77_0001138, A0A836JU21)
  uroporphyrinogen III + 4 H(+) = coproporphyrinogen III + 4 CO2 [RHEA:19865]

Sub-pathway: protoporphyrin-IX from protoporphyrinogen-IX
Step 1 of 1: protoporphyrinogen oxidase (EC 1.3.3.4). Genes: Ppox (G6Z77_0006678, A0A836FQP9)
  protoporphyrinogen IX + 3 O2 = protoporphyrin IX + 3 H2O2 [RHEA:25576]

Not placed at a step:
Other members. Genes: Coprox (G6Z77_0009870, A0A836GEU6), Hmbs (G6Z77_0008753, A0A836K0G9)

Pathway: protoporphyrin-IX biosynthesis (porphyrin-containing compound metabolism) in Acromyrmex heyeri.
